Organism: Brassica rapa
Source: PlantRegMap

Genes with the motif in their promoter (529):
LOC103851459, LOC103833519, LOC103865722, LOC103856591, LOC103866788, LOC103831983, LOC103857801, LOC103850235, LOC103854085, LOC103842414, LOC103860967, LOC103837906, LOC103858848, LOC103836025, LOC103846894, LOC103831706, LOC103868875, LOC103829346, LOC103834395, LOC103831085, LOC103845811, LOC103852797, LOC103858612, LOC103844785, LOC103861463,
LOC103854963, LOC103849712, LOC103859017, LOC103853966, LOC103831555, LOC103868232, LOC103842898, TRNAT-UGU, LOC103833292, LOC103834703, TRNAM-CAU, LOC103843233, LOC103849101, LOC103866891, LOC103860683, LOC103866374, LOC103839384, LOC103874159, LOC103834773, LOC103866186, LOC103848263, LOC103830387, LOC103870025, LOC103841570, LOC103841906,
LOC103851292, LOC103830737, LOC103853516, LOC103831638, LOC103871901, LOC103865954, LOC103832723, TRNAW-CCA, LOC103861764, LOC103870641, LOC103864276, LOC103858579, LOC103841902, LOC103856157, LOC103843172, LOC103873690, TRNAG-UCC, LOC103840733, LOC103842294, TRNAP-UGG, LOC103864936, LOC103838625, LOC103860208, LOC103854227, LOC103868908,
LOC103840533, LOC103836293, LOC103839601, LOC103861851, LOC103847319, LOC103847190, LOC103832040, LOC103867969, LOC103837959, LOC103835360, LOC103835945, LOC103249145, LOC103856522, LOC103839462, LOC103865688, LOC103872849, LOC103852714, LOC103871369, LOC103833468, LOC103868957, LOC103870679, LOC103850712, LOC103870428, LOC103853997, LOC103835110,
LOC103853362, LOC103863088, LOC103838254, LOC103828483, LOC103839878, LOC103839028, LOC103835417, LOC103835940, LOC103841226, LOC103844383, LOC103855716, LOC103868988, LOC103841435, LOC103868793, LOC103830632, LOC103842071, LOC103871915, LOC103863108, LOC103844738, LOC103867353, LOC103845852, LOC103868640, TRNAI-UAU, LOC103832217, LOC103855416,
LOC103872820, LOC103857699, LOC103855245, LOC103850830, LOC103837231, LOC103831345, LOC103860892, LOC103849900, LOC103850148, LOC103860981, LOC103869742, LOC103844308, LOC103851914, LOC103862369, LOC103869709, LOC103873540, LOC103839022, LOC103866791, LOC103847677, LOC103845759, LOC103840058, LOC103859372, LOC103862146, LOC103862108, LOC103842087,
LOC103839220, LOC103875233, LOC103857799, LOC103832027, LOC103843351, LOC103872899, LOC103827542, LOC103872977, LOC103830633, LOC103845124, LOC103852930, LOC103862177, LOC103864688, LOC103828162, LOC103839182, LOC103843817, LOC103845691, LOC103838785, LOC103846517, LOC103850852, LOC103863380, TRNAR-UCU, LOC103857268, LOC103835832, LOC103836273,
LOC103867635, LOC103872949, LOC103828617, LOC103850399, LOC103850848, LOC103844801, LOC103869552, LOC103842906, LOC103834017, LOC103853431, LOC103833814, LOC103838321, LOC103841872, LOC103831609, LOC103850077, LOC103855242, LOC103860147, LOC103861273, LOC103847682, LOC103850299, LOC103848879, LOC103854798, LOC103856231, LOC103842775, LOC103841714,
LOC103847407, LOC103868268, LOC103854082, LOC103872679, LOC103855858, LOC103829248, LOC103839595, LOC103849798, LOC103850335, LOC103864150, LOC103866235, LOC103842646, LOC103872262, LOC103868931, LOC103860361, LOC103854438, LOC103856308, LOC103856234, LOC103845903, LOC103842051, LOC103870349, LOC103850251, LOC103833474, LOC103872745, LOC103858617,
LOC103873062, LOC103856466, LOC103858847, LOC103874017, LOC103846800, LOC103869520, LOC103831851, LOC103873193, LOC103843352, LOC103867387, LOC103844080, LOC103861868, LOC103873990, LOC103850799, LOC103865359, LOC103872649, LOC103859480, LOC103843838, LOC103850528, LOC103848364, LOC103840089, LOC103829755, LOC103840905, LOC103854209, LOC103855706,
LOC103838251, LOC103866456, LOC103843443, LOC103838172, LOC103870386, LOC103845067, LOC103865300, LOC103849038, LOC103851339, LOC103875044, LOC103850678, LOC103828982, LOC103829602, LOC103866208, LOC103859038, LOC103871349, LOC103846852, LOC103858390, LOC103861405, LOC103874422, LOC103846516, LOC103874919, LOC103845242, LOC103872870, LOC103854199,
LOC103844817, LOC103857678, LOC103829505, LOC103853055, LOC103868902, LOC103835189, LOC103861882, LOC103865631, LOC103829296, LOC103852078, LOC103836051, LOC103849262, LOC103841242, LOC103844628, LOC103834208, LOC103836983, LOC103859241, LOC103859227, LOC103865664, LOC103843467, LOC103863786, LOC103873312, LOC103859098, LOC103846101, LOC103841899,
LOC103835740, LOC103851156, LOC103854528, LOC103838742, LOC103830119, LOC103861987, TRNAF-GAA, LOC103835029, LOC103874162, LOC103851393, LOC103833953, LOC103836437, LOC103839755, LOC103872384, LOC103844513, LOC103837393, LOC103837531, LOC103868901, LOC103850273, LOC103868667, LOC103863107, LOC103842151, LOC103858559, LOC103862413, LOC103872681,
LOC103868379, LOC103869063, LOC103851155, LOC103862485, LOC103827606, LOC103828322, LOC103863603, LOC103852872, LOC103831969, LOC103867913, LOC103827604, LOC103851635, LOC103835915, LOC103870978, LOC103870721, LOC103851931, LOC103854735, LOC103867634, LOC103847106, LOC103834179, LOC103835739, LOC103857800, LOC103839717, LOC103865181, LOC103860282,
LOC103864318, LOC103833973, LOC103842508, LOC103846320, LOC103840800, LOC103855415, LOC103864228, LOC103848389, LOC103851835, LOC103837394, LOC103837891, LOC103865587, LOC103851799, LOC103829166, LOC103841092, LOC103855850, LOC103847409, LOC103871559, LOC103830360, LOC103848101, LOC103874814, LOC103863089, LOC103868615, LOC103849968, LOC103839156,
LOC103865676, LOC103855388, LOC103874258, LOC103859844, LOC103843818, LOC103832780, LOC103833085, LOC103868013, LOC103834407, LOC103852414, LOC103853724, LOC103840754, LOC103856942, LOC103854319, TRNAR-UCG, LOC103847069, LOC103834437, LOC103852491, LOC103829140, LOC103867088, LOC103858528, LOC103839838, LOC103864355, LOC103850463, LOC103860804,
LOC103849439, LOC103829425, LOC103871247, LOC103846267, LOC103849563, LOC103864135, LOC103859551, LOC103854589, LOC103861682, LOC103836251, LOC103845560, TRNAI-AAU, LOC103850733, LOC103850236, LOC103831226, LOC103856879, LOC103857017, LOC103827753, LOC103873706, LOC103828269, LOC103827554, LOC103862754, LOC103849064, LOC103842846, LOC103862034,
LOC103851190, LOC103872893, LOC103853638, LOC103864138, LOC103850201, LOC103831749, LOC103850539, LOC103865723, LOC103855849, LOC103836518, LOC103829534, LOC103838288, LOC103837120, LOC103868327, LOC103837689, LOC103861552, LOC103857258, LOC103849779, LOC103850850, LOC103867108, LOC103872338, LOC103872896, LOC103873877, TRNAG-CCC, LOC103854698,
LOC103848020, LOC103827780, LOC103849805, LOC103840691, LOC103861328, LOC103873592, LOC103836244, LOC103873696, LOC103860470, LOC103837031, LOC103867845, LOC103842023, LOC103872819, LOC103869816, LOC103852738, LOC103866993, LOC103861843, LOC103853273, LOC103834449, LOC103857301, LOC103839208, LOC103830683, LOC103867710, LOC103863600, LOC103855477,
LOC103872173, LOC103866627, LOC103844767, LOC103866984, LOC103861842, LOC103836447, LOC103858640, LOC103842602, LOC103837839, LOC103864105, LOC103847788, LOC103854779, LOC103844941, LOC103851714, LOC103853725, LOC103834768, LOC103838872, LOC103870006, LOC103841552, LOC103844699, LOC103861554, LOC103849131, LOC103845405, LOC103862801, LOC103870460,
LOC103856870, LOC103846953, LOC103850827, LOC103854473, LOC103857727, LOC103836587, LOC103836912, LOC103855226, LOC103850008, LOC103832822, LOC103839896, LOC103836649, LOC103845275, LOC103858129, LOC103869502, LOC103846801, LOC103832278, LOC103850663, LOC103872306, LOC103874021, LOC103856446, LOC103841240, LOC103848030, LOC103857611, LOC103834653,
LOC103846454, LOC103858440, LOC103865584, LOC103838137

Regulon: LOC103842015 targets
